Pathway: Cysteine and methionine metabolism - Methylovirgula sp. HY1
KEGG pathway mehy00270
Organism: Methylovirgula sp. HY1 (Prokaryotes > Bacteria > Alphaproteobacteria > Methylovirgula)
Projected from a reference pathway through KEGG orthologs, so not all of it need apply to this organism.
Only part of this genome's gene assignments is listed here.
Class: Metabolism > Amino acid metabolism

Cysteine biosynthesis, serine => cysteine (module M00021, complete in this genome)
(1) L-Serine <=> O-Acetyl-L-serine. L-Serine + Acetyl-CoA <=> O-Acetyl-L-serine + CoA (R00586, EC 2.3.1.30). Catalysed by serine O-acetyltransferase: cysE_1 (MHY1_01337), cysE_2 (MHY1_01564).
(2) O-Acetyl-L-serine + Hydrogen sulfide => L-Cysteine. O-Acetyl-L-serine + Hydrogen sulfide <=> L-Cysteine + Acetate (R00897, EC 2.5.1.47). Catalysed by cysteine synthase: cysK (MHY1_00697), cysK1 (MHY1_02537).

Methionine biosynthesis, aspartate => homoserine => methionine (module M00017, partly present)
(1) L-Aspartate => 4-Phospho-L-aspartate. ATP + L-Aspartate <=> ADP + 4-Phospho-L-aspartate (R00480, EC 2.7.2.4). Catalysed by aspartate kinase: MHY1_02049.
(2) 4-Phospho-L-aspartate => L-Aspartate 4-semialdehyde. L-Aspartate 4-semialdehyde + Orthophosphate + NADP+ <=> 4-Phospho-L-aspartate + NADPH + H+ (R02291, EC 1.2.1.11). Catalysed by aspartate-semialdehyde dehydrogenase: asd2 (MHY1_02344).
(3) L-Aspartate 4-semialdehyde <=> L-Homoserine. L-Homoserine + NAD+ <=> L-Aspartate 4-semialdehyde + NADH + H+ (R01773, EC 1.1.1.3). Catalysed by homoserine dehydrogenase: hom (MHY1_01149). Alternatively: L-Homoserine + NADP+ <=> L-Aspartate 4-semialdehyde + NADPH + H+ (R01775, EC 1.1.1.3). Catalysed by homoserine dehydrogenase: hom.
(4) L-Homoserine <=> O-Succinyl-L-homoserine. Succinyl-CoA + L-Homoserine <=> CoA + O-Succinyl-L-homoserine (R01777, EC 2.3.1.46). Catalysed by homoserine O-acetyltransferase/O-succinyltransferase: metX (MHY1_02459).
(5) O-Succinyl-L-homoserine => L-Cystathionine. Reaction R03260.
(6) From the product of step 3: L-Homoserine => O-Phospho-L-homoserine. Reaction R01771.
(7) O-Phospho-L-homoserine => L-Cystathionine. Reaction R13363.
(8) L-Cystathionine => L-Homocysteine. L-Cystathionine + H2O <=> L-Homocysteine + Ammonia + Pyruvate (R01286, EC 4.4.1.13). Catalysed by cysteine-S-conjugate beta-lyase: metC (MHY1_00426).
(9) L-Homocysteine => L-Methionine. 5-Methyltetrahydrofolate + L-Homocysteine <=> Tetrahydrofolate + L-Methionine (R00946, EC 2.1.1.13). Catalysed by 5-methyltetrahydrofolate--homocysteine methyltransferase: metH (MHY1_03206).

Methionine degradation (module M00035, partly present)
(1) L-Methionine => S-Adenosyl-L-methionine. Orthophosphate + Diphosphate + S-Adenosyl-L-methionine <=> ATP + L-Methionine + H2O (R00177, EC 2.5.1.6). Catalysed by S-adenosylmethionine synthetase: metK (MHY1_02754).
(2) S-Adenosyl-L-methionine => S-Adenosyl-L-homocysteine. Reaction R04858.
(3) S-Adenosyl-L-homocysteine => L-Homocysteine. S-Adenosyl-L-homocysteine + H2O <=> Adenosine + L-Homocysteine (R00192, EC 3.13.2.1). Catalysed by adenosylhomocysteinase: ahcY (MHY1_03159).
(4) L-Serine + L-Homocysteine => L-Cystathionine. Reaction R01290.

Further reactions
S-Methyl-5-thio-D-ribose 1-phosphate <=> S-Methyl-5-thio-D-ribulose 1-phosphate (R04420, EC 5.3.1.23). Catalysed by methylthioribose-1-phosphate isomerase: mtnA (MHY1_01387).
Methanethiol => L-Methionine. O-Acetyl-L-homoserine + Methanethiol <=> L-Methionine + Acetate (R00651, EC 2.5.1.49). Catalysed by O-acetylhomoserine (thiol)-lyase: mdeA (MHY1_00465).
S-Adenosyl-L-methionine => N-Acyl-L-homoserine lactone + 5'-Methylthioadenosine. Acyl-[acyl-carrier protein] + S-Adenosyl-L-methionine <=> Acyl-carrier protein + 5'-Methylthioadenosine + N-Acyl-L-homoserine lactone (R08940, EC 2.3.1.184). Catalysed by acyl homoserine lactone synthase: rpaI (MHY1_02937).
L-Homoserine => O-Acetyl-L-homoserine. Acetyl-CoA + L-Homoserine <=> CoA + O-Acetyl-L-homoserine (R01776, EC 2.3.1.31). Catalysed by homoserine O-acetyltransferase/O-succinyltransferase: metX.
O-Acetyl-L-homoserine => L-Homocysteine. O-Acetyl-L-homoserine + Hydrogen sulfide <=> L-Homocysteine + Acetate (R01287, EC 2.5.1.49). Catalysed by O-acetylhomoserine (thiol)-lyase: mdeA.
O-Acetyl-L-homoserine => L-Homocysteine. O-Acetyl-L-homoserine + Thiosulfate + Thioredoxin + H+ <=> L-Homocysteine + Sulfite + Thioredoxin disulfide + Acetate (R02026). Catalysed by O-acetylhomoserine (thiol)-lyase: mdeA.
2-Oxobutanoate <=> (S)-2-Aminobutanoate. (S)-2-Aminobutanoate + 2-Oxoglutarate <=> 2-Oxobutanoate + L-Glutamate (R10991, EC 2.6.1.42). Catalysed by branched-chain amino acid aminotransferase: ilvE (MHY1_02712).
(S)-2-Aminobutanoate => gamma-L-Glutamyl-L-2-aminobutyrate. ATP + L-Glutamate + (S)-2-Aminobutanoate <=> ADP + Orthophosphate + gamma-L-Glutamyl-L-2-aminobutyrate (R10993, EC 6.3.2.2). Catalysed by glutamate---cysteine ligase: egtA (MHY1_01222).
O-Succinyl-L-homoserine => L-Homocysteine. O-Succinyl-L-homoserine + Hydrogen sulfide <=> L-Homocysteine + Succinate (R01288, EC 2.5.1.-). Catalysed by O-succinylhomoserine sulfhydrylase: metZ (MHY1_01605).
L-Cysteine <=> Pyruvate. L-Cysteine + H2O <=> Hydrogen sulfide + Pyruvate + Ammonia (R00782, EC 4.4.1.13). Catalysed by cysteine-S-conjugate beta-lyase: metC.
3-Sulfino-L-alanine => 3-Sulfinylpyruvate. 3-Sulfino-L-alanine + 2-Oxoglutarate <=> 3-Sulfinylpyruvate + L-Glutamate (R02619, EC 2.6.1.1). Catalysed by aspartate aminotransferase: MHY1_01896.
Mercaptopyruvate => Pyruvate. Mercaptopyruvate + Thioredoxin <=> Hydrogen sulfide + Pyruvate + Thioredoxin disulfide (R03105, EC 2.8.1.2). Catalysed by thiosulfate/3-mercaptopyruvate sulfurtransferase: sseA (MHY1_00696).
L-Cysteine <=> Mercaptopyruvate. L-Cysteine + 2-Oxoglutarate <=> Mercaptopyruvate + Glutamate (R00896, EC 2.6.1.1). Catalysed by aspartate aminotransferase: MHY1_01896.
L-Cysteate <=> 3-Sulfopyruvate. L-Cysteate + 2-Oxoglutarate <=> 3-Sulfopyruvate + L-Glutamate (R02433, EC 2.6.1.1). Catalysed by aspartate aminotransferase: MHY1_01896.
L-Cystine => Thiocysteine. L-Cystine + H2O <=> Pyruvate + Ammonia + Thiocysteine (R02408, EC 4.4.1.13). Catalysed by cysteine-S-conjugate beta-lyase: metC.
O-Phospho-L-serine <=> 3-Phosphonooxypyruvate. O-Phospho-L-serine + 2-Oxoglutarate <=> 3-Phosphonooxypyruvate + L-Glutamate (R04173, EC 2.6.1.52). Catalysed by phosphoserine aminotransferase: serC (MHY1_01305), serC (MHY1_p00151).
O-Phospho-L-serine => L-Cysteine. O-Phospho-L-serine + Hydrogen sulfide <=> L-Cysteine + Orthophosphate (R07274, EC 2.5.1.47). Catalysed by cysteine synthase: cysK, cysK1.
(2R)-3-Sulfolactate <=> 3-Sulfopyruvate. (2R)-3-Sulfolactate + NAD+ <=> 3-Sulfopyruvate + NADH + H+ (R07136, EC 1.1.1.37). Catalysed by malate dehydrogenase: mdh (MHY1_02732).

Modules complete in this genome
Cysteine biosynthesis, serine => cysteine (M00021)
